Protein homeostasis > ubiquitin-proteasome system > 26S proteasome > 20S core particle > alpha-type components > component alpha type-7
Oryza alta, MapMan bin assignment (PLAZA 5.0)

Identifier: 19.2.5.1.1.7
Parent bin: Protein homeostasis > ubiquitin-proteasome system > 26S proteasome > 20S core particle > alpha-type components

Genes assigned to this bin (4):
GWHGAZTO005588, GWHGAZTO035497, GWHGAZTO057931, GWHGAZTO084405
